# Pyrimidine metabolism - Anoxybacter fermentans
KEGG pathway aft00240
Organism: Anoxybacter fermentans (Prokaryotes > Bacteria > Clostridia > Anoxybacter)
Genes are placed on KEGG's reference pathway by orthology. The organism may not use every step.
Only part of this genome's gene assignments is listed here.
Class: Metabolism > Nucleotide metabolism

## Reactions
* dUMP => dTMP. 5,10-Methylenetetrahydrofolate + dUMP + NADPH + H+ <=> Tetrahydrofolate + dTMP + NADP+ (R06613, EC 2.1.1.148). Catalysed by thymidylate synthase (FAD): BBF96_15770.
* UMP => Uridine. UMP + H2O <=> Uridine + Orthophosphate (R00963, EC 3.1.3.5). Catalysed by 5'-nucleotidase / UDP-sugar diphosphatase: BBF96_01025.
* Uridine => UMP. ATP + Uridine <=> ADP + UMP (R00964, EC 2.7.1.48). Catalysed by uridine kinase: BBF96_11200.
* Uracil <=> Pseudouridine 5'-phosphate. Uracil + D-Ribose 5-phosphate <=> Pseudouridine 5'-phosphate + H2O (R01055, EC 4.2.1.70). Catalysed by pseudouridylate synthase: BBF96_06845.
* Uridine => UMP. UTP + Uridine <=> UDP + UMP (R00967). Catalysed by uridine kinase: BBF96_11200.
* Uridine => UMP. GTP + Uridine <=> GDP + UMP (R00968, EC 2.7.1.48). Catalysed by uridine kinase: BBF96_11200.
* Uridine => UMP. ITP + Uridine <=> IDP + UMP (R00970). Catalysed by uridine kinase: BBF96_11200.
* Uridine <=> Uracil. Uridine + Orthophosphate <=> Uracil + alpha-D-Ribose 1-phosphate (R01876, EC 2.4.2.2). Catalysed by pyrimidine-nucleoside phosphorylase: deoA (BBF96_08570).
* Uridine => UMP. dGTP + Uridine <=> dGDP + UMP (R01880). Catalysed by uridine kinase: BBF96_11200.
* Uridine => UMP. dTTP + Uridine <=> dTDP + UMP (R02097). Catalysed by uridine kinase: BBF96_11200.
* Uridine => UMP. dCTP + Uridine <=> dCDP + UMP (R02327). Catalysed by uridine kinase: BBF96_11200.
* Uridine => UMP. dUTP + Uridine <=> dUDP + UMP (R02332). Catalysed by uridine kinase: BBF96_11200.
* dUMP => Deoxyuridine. dUMP + H2O <=> Deoxyuridine + Orthophosphate (R02102, EC 3.1.3.5). Catalysed by 5'-nucleotidase / UDP-sugar diphosphatase: BBF96_01025.
* Deoxyuridine => dUMP. ATP + Deoxyuridine <=> ADP + dUMP (R02099, EC 2.7.1.21). Catalysed by thymidine kinase: BBF96_11800.
* Deoxyuridine <=> Uracil. Deoxyuridine + Orthophosphate <=> Uracil + 2-Deoxy-D-ribose 1-phosphate (R02484, EC 2.4.2.2). Catalysed by pyrimidine-nucleoside phosphorylase: deoA.
* dTMP => Thymidine. dTMP + H2O <=> Thymidine + Orthophosphate (R01569, EC 3.1.3.5). Catalysed by 5'-nucleotidase / UDP-sugar diphosphatase: BBF96_01025.
* Thymidine => dTMP. ATP + Thymidine <=> ADP + dTMP (R01567, EC 2.7.1.21). Catalysed by thymidine kinase: BBF96_11800.
* Thymidine <=> Thymine + 2-Deoxy-D-ribose 1-phosphate. Thymidine + Orthophosphate <=> Thymine + 2-Deoxy-D-ribose 1-phosphate (R01570, EC 2.4.2.2). Catalysed by pyrimidine-nucleoside phosphorylase: deoA.
* Cytosine <=> Cytidine. Cytidine + Orthophosphate <=> Cytosine + alpha-D-Ribose 1-phosphate (R02296, EC 2.4.2.2). Catalysed by pyrimidine-nucleoside phosphorylase: deoA.
* Cytidine => CMP. ATP + Cytidine <=> ADP + CMP (R00513, EC 2.7.1.48). Catalysed by uridine kinase: BBF96_11200.
* CMP => Cytidine. CMP + H2O <=> Cytidine + Orthophosphate (R00511, EC 3.1.3.5). Catalysed by 5'-nucleotidase / UDP-sugar diphosphatase: BBF96_01025.
* Cytidine => CMP. UTP + Cytidine <=> UDP + CMP (R00516). Catalysed by uridine kinase: BBF96_11200.
* dCMP => Deoxycytidine. dCMP + H2O <=> Deoxycytidine + Orthophosphate (R01664, EC 3.1.3.5). Catalysed by 5'-nucleotidase / UDP-sugar diphosphatase: BBF96_01025.
* Cytidine => CMP. GTP + Cytidine <=> GDP + CMP (R00517, EC 2.7.1.48). Catalysed by uridine kinase: BBF96_11200.
* Cytidine => CMP. dATP + Cytidine <=> dADP + CMP (R01548). Catalysed by uridine kinase: BBF96_11200.
* Cytidine => CMP. dGTP + Cytidine <=> dGDP + CMP (R02091). Catalysed by uridine kinase: BBF96_11200.
* Cytidine => CMP. dCTP + Cytidine <=> dCDP + CMP (R02371). Catalysed by uridine kinase: BBF96_11200.
* Cytidine => CMP. dUTP + Cytidine <=> dUDP + CMP (R02372). Catalysed by uridine kinase: BBF96_11200.
